Phosphatidylethanolamine biosynthesis in Prevotella histicola F0411

Class: Phospholipid metabolism. Proteins placed by automatic annotation (unreviewed entries).

Sub-pathway: phosphatidylethanolamine from CDP-diacylglycerol
Step 2 of 2: phosphatidylserine decarboxylase (EC 4.1.1.65). Genes: psd (HMPREF9138_00160, G6ADL7)
  a 1,2-diacyl-sn-glycero-3-phospho-L-serine + H(+) = a 1,2-diacyl-sn-glycero-3-phosphoethanolamine + CO2 [RHEA:20828]
